A KEGG organism pathway
Organism: Saccharopolyspora erythraea (Prokaryotes > Bacteria > Actinomycetota > Saccharopolyspora)
Genes are placed on KEGG's reference pathway by orthology. The organism may not use every step.

Reaction sequence 1 (genes listed for only part of it):
1. Acetyl-CoA <=> Malonyl-CoA. ATP + Acetyl-CoA + HCO3- <=> ADP + Orthophosphate + Malonyl-CoA (R00742, EC 6.4.1.2). Catalysed by acetyl-CoA carboxylase, biotin carboxylase subunit: SACE_0028; acetyl-CoA carboxylase biotin carboxyl carrier protein: SACE_0027, SACE_6428, SACE_5182; acetyl-CoA/propionyl-CoA/long-chain acyl-CoA carboxylase, biotin carboxylase, biotin carboxyl carrier protein: SACE_6509, SACE_3400.
2. Malonyl-CoA => Malonyl-[acyl-carrier protein]. Malonyl-CoA + Acyl-carrier protein <=> CoA + Malonyl-[acyl-carrier protein] (R01626, EC 2.3.1.39). Catalysed by [acyl-carrier-protein] S-malonyltransferase: fabD (SACE_1526).
3. From the substrate of step 1: Acetyl-CoA => Acetyl-[acyl-carrier protein]. Reaction R01624. No gene is listed for this step.
4. Acetyl-[acyl-carrier protein] + Malonyl-[acyl-carrier protein] => Acetoacetyl-[acp]. Acetyl-[acyl-carrier protein] + Malonyl-[acyl-carrier protein] <=> Acetoacetyl-[acp] + CO2 + Acyl-carrier protein (R04355, EC 2.3.1.179). Catalysed by 3-oxoacyl-[acyl-carrier-protein] synthase II: fabF (SACE_5538), fabF (SACE_1523), SACE_4133, fabF (SACE_0606), SACE_2968, pteA1 (SACE_4574), SACE_5946.
  Alternative to steps 3-4: Acetyl-CoA + Malonyl-[acyl-carrier protein] => Acetoacetyl-[acp]. Acetyl-CoA + Malonyl-[acyl-carrier protein] <=> Acetoacetyl-[acp] + CoA + CO2 (R10707, EC 2.3.1.180). Catalysed by 3-oxoacyl-[acyl-carrier-protein] synthase III: SACE_1525, fabH5 (SACE_3466), SACE_5540, fabH5 (SACE_4567).

Further reactions:
  Acetoacetyl-[acp] <=> (3R)-3-Hydroxybutanoyl-[acyl-carrier protein]. (3R)-3-Hydroxybutanoyl-[acyl-carrier protein] + NADP+ <=> Acetoacetyl-[acp] + NADPH + H+ (R04533, EC 1.1.1.100). Catalysed by 3-oxoacyl-[acyl-carrier protein] reductase: fabG (SACE_2735), fabG (SACE_7303), fabG3 (SACE_5381), SACE_4805, fabG (SACE_3681), SACE_2206.
  Butyryl-[acp] + Malonyl-[acyl-carrier protein] => 3-Oxohexanoyl-[acp]. Butyryl-[acp] + Malonyl-[acyl-carrier protein] <=> 3-Oxohexanoyl-[acp] + CO2 + Acyl-carrier protein (R04952, EC 2.3.1.179). Catalysed by 3-oxoacyl-[acyl-carrier-protein] synthase II: fabF, SACE_4133, SACE_2968, pteA1, SACE_5946.
  3-Oxohexanoyl-[acp] <=> (3R)-3-Hydroxyhexanoyl-[acyl-carrier protein]. (3R)-3-Hydroxyhexanoyl-[acyl-carrier protein] + NADP+ <=> 3-Oxohexanoyl-[acp] + NADPH + H+ (R04953, EC 1.1.1.100). Catalysed by 3-oxoacyl-[acyl-carrier protein] reductase: fabG, fabG3, SACE_4805, SACE_2206.
  Hexanoyl-[acp] + Malonyl-[acyl-carrier protein] => 3-Oxooctanoyl-[acp]. Hexanoyl-[acp] + Malonyl-[acyl-carrier protein] <=> 3-Oxooctanoyl-[acp] + CO2 + Acyl-carrier protein (R04957, EC 2.3.1.179). Catalysed by 3-oxoacyl-[acyl-carrier-protein] synthase II: fabF, SACE_4133, SACE_2968, pteA1, SACE_5946.
  3-Oxooctanoyl-[acp] <=> (3R)-3-Hydroxyoctanoyl-[acyl-carrier protein]. (3R)-3-Hydroxyoctanoyl-[acyl-carrier protein] + NADP+ <=> 3-Oxooctanoyl-[acp] + NADPH + H+ (R04536, EC 1.1.1.100). Catalysed by 3-oxoacyl-[acyl-carrier protein] reductase: fabG, fabG3, SACE_4805, SACE_2206.
  Octanoyl-[acp] + Malonyl-[acyl-carrier protein] => 3-Oxodecanoyl-[acp]. Octanoyl-[acp] + Malonyl-[acyl-carrier protein] <=> 3-Oxodecanoyl-[acp] + CO2 + Acyl-carrier protein (R04960, EC 2.3.1.179). Catalysed by 3-oxoacyl-[acyl-carrier-protein] synthase II: fabF, SACE_4133, SACE_2968, pteA1, SACE_5946.
  3-Oxodecanoyl-[acp] <=> (3R)-3-Hydroxydecanoyl-[acyl-carrier protein]. (3R)-3-Hydroxydecanoyl-[acyl-carrier protein] + NADP+ <=> 3-Oxodecanoyl-[acp] + NADPH (R04534, EC 1.1.1.100). Catalysed by 3-oxoacyl-[acyl-carrier protein] reductase: fabG, fabG3, SACE_4805, SACE_2206.
  Decanoyl-[acp] + Malonyl-[acyl-carrier protein] => 3-Oxododecanoyl-[acp]. Decanoyl-[acp] + Malonyl-[acyl-carrier protein] <=> 3-Oxododecanoyl-[acp] + CO2 + Acyl-carrier protein (R04963, EC 2.3.1.179). Catalysed by 3-oxoacyl-[acyl-carrier-protein] synthase II: fabF, SACE_4133, SACE_2968, pteA1, SACE_5946.
  3-Oxododecanoyl-[acp] <=> (3R)-3-Hydroxydodecanoyl-[acyl-carrier protein]. (3R)-3-Hydroxydodecanoyl-[acyl-carrier protein] + NADP+ <=> 3-Oxododecanoyl-[acp] + NADPH + H+ (R04964, EC 1.1.1.100). Catalysed by 3-oxoacyl-[acyl-carrier protein] reductase: fabG, fabG3, SACE_4805, SACE_2206.
  Dodecanoyl-[acyl-carrier protein] + Malonyl-[acyl-carrier protein] => 3-Oxotetradecanoyl-[acp]. Dodecanoyl-[acyl-carrier protein] + Malonyl-[acyl-carrier protein] <=> 3-Oxotetradecanoyl-[acp] + CO2 + Acyl-carrier protein (R04726, EC 2.3.1.179). Catalysed by 3-oxoacyl-[acyl-carrier-protein] synthase II: fabF, SACE_4133, SACE_2968, pteA1, SACE_5946.
  3-Oxotetradecanoyl-[acp] <=> (3R)-3-Hydroxytetradecanoyl-[acyl-carrier protein]. (3R)-3-Hydroxytetradecanoyl-[acyl-carrier protein] + NADP+ <=> 3-Oxotetradecanoyl-[acp] + NADPH + H+ (R04566, EC 1.1.1.100). Catalysed by 3-oxoacyl-[acyl-carrier protein] reductase: fabG, fabG3, SACE_4805, SACE_2206.
  Tetradecanoyl-[acp] + Malonyl-[acyl-carrier protein] => 3-Oxohexadecanoyl-[acp]. Tetradecanoyl-[acp] + Malonyl-[acyl-carrier protein] <=> 3-Oxohexadecanoyl-[acp] + CO2 + Acyl-carrier protein (R04968, EC 2.3.1.179). Catalysed by 3-oxoacyl-[acyl-carrier-protein] synthase II: fabF, SACE_4133, SACE_2968, pteA1, SACE_5946.
  3-Oxohexadecanoyl-[acp] <=> (3R)-3-Hydroxypalmitoyl-[acyl-carrier protein]. (3R)-3-Hydroxypalmitoyl-[acyl-carrier protein] + NADP+ <=> 3-Oxohexadecanoyl-[acp] + NADPH + H+ (R04543, EC 1.1.1.100). Catalysed by 3-oxoacyl-[acyl-carrier protein] reductase: fabG, fabG3, SACE_4805, SACE_2206.
  Hexadecanoic acid => Palmitoyl-CoA. ATP + Hexadecanoic acid + CoA <=> AMP + Palmitoyl-CoA + Diphosphate (R01280, EC 6.2.1.3). Catalysed by long-chain-fatty-acid---CoA ligase: fadD (SACE_1193), SACE_1694, SACE_5343, SACE_5393, SACE_3409, SACE_3153, SACE_0603, SACE_6950.
  Acyl-[acyl-carrier protein] + Malonyl-[acyl-carrier protein] => 3-Oxoacyl-[acyl-carrier protein]. Acyl-[acyl-carrier protein] + Malonyl-[acyl-carrier protein] <=> 3-Oxoacyl-[acyl-carrier protein] + CO2 + Acyl-carrier protein (R02768, EC 2.3.1.179). Catalysed by 3-oxoacyl-[acyl-carrier-protein] synthase II: fabF, SACE_4133, SACE_2968, pteA1, SACE_5946.
  3-Oxoacyl-[acyl-carrier protein] <=> (3R)-3-Hydroxyacyl-[acyl-carrier protein]. (3R)-3-Hydroxyacyl-[acyl-carrier protein] + NADP+ <=> 3-Oxoacyl-[acyl-carrier protein] + NADPH + H+ (R02767, EC 1.1.1.100). Catalysed by 3-oxoacyl-[acyl-carrier protein] reductase: fabG, fabG3, SACE_4805, SACE_2206.
  Hexadecanoyl-[acp] + Malonyl-[acyl-carrier protein] => 3-Oxostearoyl-[acp]. Hexadecanoyl-[acp] + Malonyl-[acyl-carrier protein] <=> 3-Oxostearoyl-[acp] + Acyl-carrier protein + CO2 (R07762, EC 2.3.1.179). Catalysed by 3-oxoacyl-[acyl-carrier-protein] synthase II: fabF, SACE_4133, SACE_2968, pteA1, SACE_5946.
  3-Oxostearoyl-[acp] <=> (3R)-3-Hydroxyoctadecanoyl-[acyl-carrier protein]. 3-Oxostearoyl-[acp] + NADPH + H+ <=> (3R)-3-Hydroxyoctadecanoyl-[acyl-carrier protein] + NADP+ (R07763, EC 1.1.1.100). Catalysed by 3-oxoacyl-[acyl-carrier protein] reductase: fabG, fabG3, SACE_4805, SACE_2206.
  Long-chain fatty acid => Long-chain acyl-CoA. ATP + Long-chain fatty acid + CoA <=> AMP + Diphosphate + Long-chain acyl-CoA (R00390, EC 6.2.1.3). Catalysed by long-chain-fatty-acid---CoA ligase: fadD, SACE_1694, SACE_5343, SACE_5393, SACE_3409, SACE_3153, SACE_0603, SACE_6950.

Other genes on the map:
  pks1-acp (SACE_2344): putative acyl carrier protein [K02078]
  SACE_4132: acyl carrier protein [K02078]
  acpM (SACE_1524): acyl carrier protein [K02078]
  SACE_2404: phosphopantetheine-binding [K02078]
  SACE_5539: probable acyl carrier protein [K02078]

This pathway is Fatty acid biosynthesis - Saccharopolyspora erythraea.
KEGG pathway sen00061
Class: Metabolism > Lipid metabolism

Modules complete in this genome:
  beta-Oxidation, acyl-CoA synthesis (M00086)
